Organism: Micromonas commoda
Source: MapMan bin assignment (PLAZA 5.0)

Genes assigned to this bin (1):
- MCO16G222

MapMan bin: Cell cycle organisation > DNA replication > preinitiation > origin recognition complex > component ORC2
Identifier: 13.2.1.1.2
Parent bin: Cell cycle organisation > DNA replication > preinitiation > origin recognition complex
